# E2F6
Organism: Homo sapiens
Evidence: text mining, prediction, high-throughput screens or automatic expansion of pathway diagrams; not curated as such by hand
Identifier: O75461
Protein name: Transcription factor E2F6

Text-mined or predicted regulation:
DNMT3B (DNA (cytosine-5)-methyltransferase 3B) represses transcription of E2F6 [GEREDB; PMID 20439742]
NFE2L1 (Endoplasmic reticulum membrane sensor NFE2L1) regulates transcription of E2F6 [FANTOM4, DoRothEA confidence D; PMID 15257658]
NRF1 (Nuclear respiratory factor 1) induces transcription of E2F6 [ExTRI; PMID 15257658]
Transcription factors without a cited paper, each regulates transcription of E2F6: CEBPA, CTCF, EGR1, ETS1, FOS, FOXA1, HNF4A, MITF, SOX2, STAT1, TFAP2C [PAZAR, DoRothEA confidence D]; E2F6, JUND, NR3C1, SP1 [ENCODE-proximal]; ELF5, MBD1 [ReMap, DoRothEA confidence D]